Tricarboxylic acid cycle in Sphaerospermopsis reniformis

Class: Carbohydrate metabolism. Proteins placed by automatic annotation (unreviewed entries).

Sub-pathway: isocitrate from oxaloacetate
Step 1 of 2: citrate synthase (unknown stereospecificity) (EC 2.3.3.16); citrate (Si)-synthase (EC 2.3.3.1). Genes: SR1949_19990 (A0A479ZZL1)
  oxaloacetate + acetyl-CoA + H2O = citrate + CoA + H(+) [RHEA:16845]
Step 2 of 2: aconitate hydratase (EC 4.2.1.3); 2-methylisocitrate dehydratase (EC 4.2.1.99). Genes: SR1949_05730 (A0A479ZW08)
  citrate = D-threo-isocitrate [RHEA:10336]
  (2S,3R)-3-hydroxybutane-1,2,3-tricarboxylate = 2-methyl-cis-aconitate + H2O [RHEA:17941]
